phaeogem Laminaria digitata MALE: Reactions with no subsystem (part 18 of 26)
Organism: Laminaria digitata
1494 reactions and 8604 genes.

reaction | equation | compartment | EC | gene rule | PMID
2',3'-cyclic-nucleotide 2'-phosphodiesterase | uridine 2'3'-cyclic monophosphate + H2O -> uridine 3'-monophosphate + H+ | cytosol | - | (L_digitata_M_contig38626_1_1 and L_digitata_M_contig68986_1_1) or (L_digitata_M_contig97444_1_1) or (L_digitata_M_contig68986_1_1) or (L_digitata_M_contig38626_1_1 and L_digitata_M_contig68986_1_1 and L_digitata_M_contig61482_1_1) | -
Uridine 3'-monophosphate phosphohydrolase | uridine 3'-monophosphate + H2O -> uridine + phosphate | cytosol | - | L_digitata_M_contig2876_1_3 | -
GTP:uridine 5'-phosphotransferase | GTP + uridine -> H+ + UMP + GDP | cytosol | - | (L_digitata_M_contig17405_2_1) or (L_digitata_M_contig36174_1_1) or (L_digitata_M_contig2868_4_1) or (L_digitata_M_contig7281_2_1) or (L_digitata_M_contig23003_1_1) or (L_digitata_M_contig35475_1_1 and L_digitata_M_contig35475_2_1) or (L_digitata_M_contig43732_1_1) | -
ATP:deoxycitidine 5'-phosphotransferase | 2'-deoxycytidine + ATP -> dCMP + ADP + H+ | cytosol | - | L_digitata_M_contig118579_1_1 | -
2',3'-cyclic-nucleotide 2'-phosphodiesterase | cytidine 2',3'-cyclic monophosphate + H2O -> cytidine-3'-monophosphate + H+ | cytosol | - | (L_digitata_M_contig38626_1_1 and L_digitata_M_contig68986_1_1) or (L_digitata_M_contig97444_1_1) or (L_digitata_M_contig68986_1_1) or (L_digitata_M_contig38626_1_1 and L_digitata_M_contig68986_1_1 and L_digitata_M_contig61482_1_1) | -
Cytidine 3'-phosphate phosphohydrolase | H2O + cytidine-3'-monophosphate -> phosphate + cytidine | cytosol | - | L_digitata_M_contig2876_1_3 | -
GTP:cytidine 5'-phosphotransferase | cytidine + GTP -> H+ + CMP + GDP | cytosol | - | (L_digitata_M_contig7281_2_1) or (L_digitata_M_contig23003_1_1) or (L_digitata_M_contig17405_2_1) or (L_digitata_M_contig35475_1_1 and L_digitata_M_contig35475_2_1) or (L_digitata_M_contig43732_1_1) or (L_digitata_M_contig36174_1_1) or (L_digitata_M_contig2868_4_1) | -
Cytidine:orthophosphate alpha-D-ribosyltransferase | cytidine + phosphate <-> cytosine + α-D-ribose-1-phosphate | cytosol | - | L_digitata_M_contig110670_1_1 | -
2',3'-cyclic-nucleotide 2'-phosphodiesterase | adenosine 2',3'-cyclic monophosphate + H2O -> H+ + adenosine 3'-monophosphate | cytosol | - | (L_digitata_M_contig38626_1_1 and L_digitata_M_contig68986_1_1) or (L_digitata_M_contig38626_1_1 and L_digitata_M_contig68986_1_1 and L_digitata_M_contig61482_1_1) or (L_digitata_M_contig97444_1_1) or (L_digitata_M_contig68986_1_1) | -
3'-Adenosine monophosphate phosphohydrolase | adenosine 3'-monophosphate + H2O -> adenosine + phosphate | cytosol | - | L_digitata_M_contig2876_1_3 | -
RXN-14117 | phosphoenolpyruvate + GDP + H+ -> pyruvate + GTP | cytosol | - | (L_digitata_M_contig74536_1_1) or (L_digitata_M_contig1059_1_1) or (L_digitata_M_contig13664_1_1) or (L_digitata_M_contig101463_1_1) or (L_digitata_M_contig101463_1_1 and L_digitata_M_contig28759_1_1) or (L_digitata_M_contig61022_2_1 and L_digitata_M_contig141242_1_1) or (L_digitata_M_contig87320_2_1 and L_digitata_M_contig138933_1_1) or (L_digitata_M_contig67164_1_1) or (L_digitata_M_contig101830_1_1) or (L_digitata_M_contig74920_2_1) or (L_digitata_M_contig111228_1_1 and L_digitata_M_contig78970_1_1) or (L_digitata_M_contig101415_1_1) or (L_digitata_M_contig28759_1_1) or (L_digitata_M_contig121522_2_1) or (L_digitata_M_contig104657_1_1) or (L_digitata_M_contig144541_1_1) | -
CTP aminohydrolase | H+ + CTP + H2O -> UTP + ammonium | cytosol | - | (L_digitata_M_contig119928_1_1 and L_digitata_M_contig104748_1_1) or (L_digitata_M_contig147933_2_1) | -
UTP:xylose-1-phosphate uridylyltransferase | H+ + α-D-xylose 1-phosphate + UTP <-> UDP-α-D-xylose + diphosphate | cytosol | - | (L_digitata_M_contig8163_1_1 and L_digitata_M_contig18494_1_1 and L_digitata_M_contig53124_2_1) or (L_digitata_M_contig18494_1_1 and L_digitata_M_contig53124_2_1) or (L_digitata_M_contig19703_1_1) or (L_digitata_M_contig8163_1_1) or (L_digitata_M_contig18494_1_1) or (L_digitata_M_contig53124_2_1) or (L_digitata_M_contig2432_5_1) or (L_digitata_M_contig42352_1_1) | -
UTP-monosaccharide-1-phosphate uridylyltransferase | UTP + a sugar 1-phosphate + H+ <-> diphosphate + a UDP-sugar | cytosol | - | (L_digitata_M_contig18494_1_1) or (L_digitata_M_contig3742_1_1 and L_digitata_M_contig3742_2_1) or (L_digitata_M_contig53124_2_1) or (L_digitata_M_contig9077_2_1) or (L_digitata_M_contig19703_1_1 and L_digitata_M_contig42352_1_1 and L_digitata_M_contig9077_1_1 and L_digitata_M_contig42155_1_1 and L_digitata_M_contig9077_2_1) or (L_digitata_M_contig8163_1_1 and L_digitata_M_contig18494_1_1 and L_digitata_M_contig53124_2_1) or (L_digitata_M_contig42155_1_1) or (L_digitata_M_contig9077_1_1) or (L_digitata_M_contig3742_2_1) or (L_digitata_M_contig3742_1_1) or (L_digitata_M_contig42352_1_1) or (L_digitata_M_contig18494_1_1 and L_digitata_M_contig53124_2_1) or (L_digitata_M_contig19703_1_1) or (L_digitata_M_contig8163_1_1) or (L_digitata_M_contig16159_2_1) or (L_digitata_M_contig2432_5_1) or (L_digitata_M_contig20664_1_2) or (L_digitata_M_contig56432_1_1) | -
UDP-sugar diphosphatase | a UDP-sugar + H2O -> UMP + an α-D-aldose 1-phosphate + 2 H+ | cytosol | - | (L_digitata_M_contig33266_2_1 and L_digitata_M_contig23708_1_1) or (L_digitata_M_contig15272_2_1 and L_digitata_M_contig33266_2_1 and L_digitata_M_contig15272_1_1 and L_digitata_M_contig23708_1_1) or (L_digitata_M_contig125980_1_1) or (L_digitata_M_contig82423_1_1) | -
PII uridylyl-transferase | a PII protein + UTP -> a uridylylated PII protein + diphosphate | cytosol | - | (L_digitata_M_contig95947_1_1 and L_digitata_M_contig139429_1_1 and L_digitata_M_contig125985_1_1 and L_digitata_M_contig66603_1_1 and L_digitata_M_contig35877_1_1 and L_digitata_M_contig64725_1_1 and L_digitata_M_contig82647_1_1) or (L_digitata_M_contig139429_1_1 and L_digitata_M_contig125985_1_1) or (L_digitata_M_contig149426_1_1) | -
RXN-14129 | H+ + 5-fluorocytosine + H2O -> 5-fluorouracil + ammonium | cytosol | - | (L_digitata_M_contig150065_2_1 and L_digitata_M_contig120333_1_1) or (L_digitata_M_contig591_2_1) or (L_digitata_M_contig142953_1_1) or (L_digitata_M_contig66345_3_1) or (L_digitata_M_contig140305_1_1) or (L_digitata_M_contig149910_1_1) | -
Glycerophosphodiester phosphodiesterase (Glycerophosphoserine) | glycerophosphoserine + H2O -> H+ + sn-glycerol 3-phosphate + L-serine | cytosol | - | (L_digitata_M_contig145800_1_1) or (L_digitata_M_contig63429_2_1 and L_digitata_M_contig29984_1_1) or (L_digitata_M_contig64827_1_1 and L_digitata_M_contig82685_1_1) or (L_digitata_M_contig29984_1_1) or (L_digitata_M_contig47437_1_1 and L_digitata_M_contig11419_2_1) or (L_digitata_M_contig51919_2_1) or (L_digitata_M_contig11451_1_1) or (L_digitata_M_contig78044_2_1) or (L_digitata_M_contig1121_6_1) or (L_digitata_M_contig9128_1_1 and L_digitata_M_contig6_14_1 and L_digitata_M_contig1269_10_1 and L_digitata_M_contig253_2_1 and L_digitata_M_contig1269_8_1 and L_digitata_M_contig4666_2_1) or (L_digitata_M_contig140908_2_1) | -
L-serine ammonia-lyase | L-serine -> pyruvate + ammonium | cytosol | - | (L_digitata_M_contig40981_1_1 and L_digitata_M_contig1401_1_1) or (L_digitata_M_contig153716_1_1 and L_digitata_M_contig103238_1_1) or (L_digitata_M_contig1401_1_1) or (L_digitata_M_contig109303_1_1 and L_digitata_M_contig24409_2_1) or (L_digitata_M_contig29934_3_1 and L_digitata_M_contig24409_4_1) or (L_digitata_M_contig16382_4_1) or (L_digitata_M_contig24409_4_1) or (L_digitata_M_contig126648_1_1) or (L_digitata_M_contig40981_1_1) or (L_digitata_M_contig110002_1_1) | -
2,3-dihydroxybenzoate:L-serine ligase | 3 L-serine + 3 2,3-dihydroxybenzoate + 6 ATP -> enterobactin + 6 AMP + 6 diphosphate + 3 H+ | cytosol | - | L_digitata_M_contig124567_1_1 | -
L-Serine hydro-lyase (adding indoleglycerol-phosphate) | L-serine + (1S,2R)-1-C-(indol-3-yl)glycerol 3-phosphate -> L-tryptophan + H2O + D-glyceraldehyde 3-phosphate | cytosol | - | (L_digitata_M_contig83098_1_1 and L_digitata_M_contig52494_1_1 and L_digitata_M_contig96238_1_1) or (L_digitata_M_contig30160_2_1 and L_digitata_M_contig13391_1_1) or (L_digitata_M_contig52494_1_1 and L_digitata_M_contig37725_1_2 and L_digitata_M_contig114378_1_1 and L_digitata_M_contig83098_1_1 and L_digitata_M_contig123946_1_1 and L_digitata_M_contig147859_1_1 and L_digitata_M_contig96238_1_1 and L_digitata_M_contig39376_1_1 and L_digitata_M_contig51961_1_1 and L_digitata_M_contig121319_1_1) or (L_digitata_M_contig30160_2_1) or (L_digitata_M_contig13391_1_1) or (L_digitata_M_contig147859_1_1 and L_digitata_M_contig123946_1_1 and L_digitata_M_contig114378_1_1 and L_digitata_M_contig51961_1_1) or (L_digitata_M_contig39376_1_1 and L_digitata_M_contig37725_1_2) or (L_digitata_M_contig51961_1_1) or (L_digitata_M_contig121319_1_1) or (L_digitata_M_contig110586_1_1 and L_digitata_M_contig126045_1_1 and L_digitata_M_contig144324_1_1 and L_digitata_M_contig111564_1_1 and L_digitata_M_contig111083_1_1) or (L_digitata_M_contig37725_1_2 and L_digitata_M_contig114378_1_1 and L_digitata_M_contig123946_1_1 and L_digitata_M_contig147859_1_1 and L_digitata_M_contig39376_1_1 and L_digitata_M_contig51961_1_1) or (L_digitata_M_contig110586_1_1 and L_digitata_M_contig52494_1_1 and L_digitata_M_contig144324_1_1 and L_digitata_M_contig126045_1_1 and L_digitata_M_contig37725_1_2 and L_digitata_M_contig114378_1_1 and L_digitata_M_contig83098_1_1 and L_digitata_M_contig123946_1_1 and L_digitata_M_contig111564_1_1 and L_digitata_M_contig147859_1_1 and L_digitata_M_contig96238_1_1 and L_digitata_M_contig39376_1_1 and L_digitata_M_contig51961_1_1 and L_digitata_M_contig111083_1_1 and L_digitata_M_contig121319_1_1) or (L_digitata_M_contig22251_1_1) or (L_digitata_M_contig104499_1_1) or (L_digitata_M_contig122505_1_1) or (L_digitata_M_contig146124_1_1) or (L_digitata_M_contig68389_2_1) or (L_digitata_M_contig78126_1_1) or (L_digitata_M_contig64790_2_1) or (L_digitata_M_contig67706_2_1) | -
L-Tryotophan indole-lyase (deaminating) | L-tryptophan + H2O -> ammonium + indole + pyruvate | cytosol | - | L_digitata_M_contig123284_1_1 | -
RXN-14713 | indole + dioxygen + NADH + H+ -> indoxyl + H2O + NAD+ | cytosol | - | (L_digitata_M_contig123085_1_1) or (L_digitata_M_contig147180_2_1) | -
RXN-14176 | (2Z,6Z)-farnesyl diphosphate + 3-methylbut-3-en-1-yl diphosphate -> diphosphate + a mono-trans, poly-cis-polyisoprenyl diphosphate | cytosol | - | L_digitata_M_contig137174_1_1 | -
RXN-14192 | phosphoenolpyruvate + dADP + H+ -> pyruvate + dATP | cytosol | - | (L_digitata_M_contig13664_1_1) or (L_digitata_M_contig74536_1_1) or (L_digitata_M_contig101463_1_1 and L_digitata_M_contig28759_1_1) or (L_digitata_M_contig61022_2_1 and L_digitata_M_contig141242_1_1) or (L_digitata_M_contig87320_2_1 and L_digitata_M_contig138933_1_1) or (L_digitata_M_contig67164_1_1) or (L_digitata_M_contig101830_1_1) or (L_digitata_M_contig1059_1_1) or (L_digitata_M_contig74920_2_1) or (L_digitata_M_contig101463_1_1) or (L_digitata_M_contig28759_1_1) or (L_digitata_M_contig111228_1_1 and L_digitata_M_contig78970_1_1) or (L_digitata_M_contig101415_1_1) or (L_digitata_M_contig121522_2_1) or (L_digitata_M_contig104657_1_1) or (L_digitata_M_contig144541_1_1) | -
5-Methylcytosine aminohydrolase | 5-methylcytosine + H2O + H+ -> thymine + ammonium | cytosol | - | (L_digitata_M_contig591_2_1) or (L_digitata_M_contig150065_2_1 and L_digitata_M_contig120333_1_1) or (L_digitata_M_contig142953_1_1) or (L_digitata_M_contig66345_3_1) or (L_digitata_M_contig140305_1_1) or (L_digitata_M_contig149910_1_1) | -
RXN-14198 | dCTP + 2 H2O -> dCMP + 2 phosphate + 2 H+ | cytosol | - | (L_digitata_M_contig31923_1_1) or (L_digitata_M_contig38480_1_1) or (L_digitata_M_contig15607_1_1) or (L_digitata_M_contig31923_1_1 and L_digitata_M_contig38480_1_1) | -
RXN-14199 | dUTP + 2 H2O -> dUMP + 2 phosphate + 2 H+ | cytosol | - | (L_digitata_M_contig31923_1_1) or (L_digitata_M_contig15607_1_1) or (L_digitata_M_contig38480_1_1) or (L_digitata_M_contig31923_1_1 and L_digitata_M_contig38480_1_1) | -
RXN-14200 | dTTP + 2 H2O -> dTMP + 2 phosphate + 2 H+ | cytosol | - | (L_digitata_M_contig38480_1_1) or (L_digitata_M_contig31923_1_1) or (L_digitata_M_contig31923_1_1 and L_digitata_M_contig38480_1_1) or (L_digitata_M_contig15607_1_1) | -
GTP diphosphohydrolase | GTP + 2 H2O -> GMP + 2 phosphate + 2 H+ | cytosol | - | (L_digitata_M_contig31923_1_1) or (L_digitata_M_contig15607_1_1) or (L_digitata_M_contig38480_1_1) or (L_digitata_M_contig31923_1_1 and L_digitata_M_contig38480_1_1) | -
RXN-14207 | phosphoenolpyruvate + dGDP + H+ -> pyruvate + dGTP | cytosol | - | (L_digitata_M_contig74536_1_1) or (L_digitata_M_contig1059_1_1) or (L_digitata_M_contig101463_1_1) or (L_digitata_M_contig13664_1_1) or (L_digitata_M_contig28759_1_1) or (L_digitata_M_contig101463_1_1 and L_digitata_M_contig28759_1_1) or (L_digitata_M_contig101830_1_1) or (L_digitata_M_contig61022_2_1 and L_digitata_M_contig141242_1_1) or (L_digitata_M_contig87320_2_1 and L_digitata_M_contig138933_1_1) or (L_digitata_M_contig67164_1_1) or (L_digitata_M_contig74920_2_1) or (L_digitata_M_contig111228_1_1 and L_digitata_M_contig78970_1_1) or (L_digitata_M_contig101415_1_1) or (L_digitata_M_contig121522_2_1) or (L_digitata_M_contig104657_1_1) or (L_digitata_M_contig144541_1_1) | -
dGTPase | H2O + dGTP -> H+ + triphosphate + 2'-deoxyguanosine | cytosol | - | (L_digitata_M_contig22387_1_2 and L_digitata_M_contig9550_1_1) or (L_digitata_M_contig113884_1_1) or (L_digitata_M_contig153148_1_1) | -
RXN-14208 | dGTP + 2 H2O -> dGMP + 2 phosphate + 2 H+ | cytosol | - | (L_digitata_M_contig31923_1_1) or (L_digitata_M_contig15607_1_1) or (L_digitata_M_contig38480_1_1) or (L_digitata_M_contig31923_1_1 and L_digitata_M_contig38480_1_1) | -
Nicotinate D-ribonucleotide phosphohydrolase | β-nicotinate D-ribonucleotide + H2O -> β-D-ribosylnicotinate + phosphate | cytosol | - | (L_digitata_M_contig33262_1_1 and L_digitata_M_contig91175_1_1 and L_digitata_M_contig18553_1_1) or (L_digitata_M_contig6219_6_1) or (L_digitata_M_contig31910_1_1) or (L_digitata_M_contig127159_1_1 and L_digitata_M_contig11025_1_1) or (L_digitata_M_contig67946_1_1) or (L_digitata_M_contig3666_4_1 and L_digitata_M_contig1198_4_2) or (L_digitata_M_contig18553_1_1 and L_digitata_M_contig91175_1_1) or (L_digitata_M_contig12838_2_1) or (L_digitata_M_contig10678_1_1) or (L_digitata_M_contig18756_1_1) or (L_digitata_M_contig18553_1_1) or (L_digitata_M_contig24318_1_1) or (L_digitata_M_contig33262_1_1) or (L_digitata_M_contig11025_1_1) or (L_digitata_M_contig1198_4_2) | -
RXN-14247 | (4R,7S)-7-isopropyl-4-methyloxepan-2-one + H2O -> (3R,6S)-6-hydroxy-3,7-dimethyloctanoate + H+ | cytosol | - | L_digitata_M_contig3515_1_1 | -
RXN-14249 | L-threonine + NAD+ -> aminoacetone + CO2 + NADH | cytosol | - | (L_digitata_M_contig129421_1_1) or (L_digitata_M_contig19296_2_1) or (L_digitata_M_contig124827_1_1) or (L_digitata_M_contig89856_2_1) or (L_digitata_M_contig119030_1_1) | -
RXN-14267 | N-acetyl-α-D-muramoyl-L-alanine(1-) + H2O -> N-acetyl-D-muramate + L-alanine | cytosol | - | (L_digitata_M_contig153984_1_1) or (L_digitata_M_contig44291_1_1) or (L_digitata_M_contig82993_1_1) or (L_digitata_M_contig154979_1_1) or (L_digitata_M_contig120137_1_1) or (L_digitata_M_contig133599_1_1) or (L_digitata_M_contig101287_1_1) or (L_digitata_M_contig77807_1_1) or (L_digitata_M_contig67861_1_1) | -
5-amino-4-imidazolecarboxamide phosphoribosyltransferase | 5-amino-4-imidazolecarboxyamide + 5-phospho-α-D-ribose 1-diphosphate -> 5-amino-1-(5-phospho-D-ribosyl)imidazole-4-carboxamide + diphosphate | cytosol | - | L_digitata_M_contig27133_1_1 and L_digitata_M_contig6833_2_1 and L_digitata_M_contig116999_1_1 | -
RXN-14283 | maltoheptaose + H2O -> maltohexaose + D-glucopyranose | cytosol | - | (L_digitata_M_contig129876_1_1) or (L_digitata_M_contig21214_2_1) or (L_digitata_M_contig9779_1_1) or (L_digitata_M_contig30549_1_1) or (L_digitata_M_contig47330_1_1) or (L_digitata_M_contig119425_1_1 and L_digitata_M_contig22289_1_2 and L_digitata_M_contig36802_1_1) | -
chenodeoxychololyl-CoA  hydrolase | chenodeoxycholoyl-CoA + H2O -> CoA + H+ + chenodeoxycholate | cytosol | - | L_digitata_M_contig136247_1_1 | -
RXN-14333 | 8'-apo-β-carotenal + dioxygen -> 13-apo-β-carotenone + 2,6-dimethyldeca-2,4,6,8-tetraenedial | cytosol | - | L_digitata_M_contig127653_1_1 | -
RXN-14341 | a peptide with an internal Lys-Lys bond + H2O -> a peptide with L-lysine-L-lysine at the C-terminal + a peptide | cytosol | - | (L_digitata_M_contig10046_1_1) or (L_digitata_M_contig12308_1_1) or (L_digitata_M_contig12624_1_1 and L_digitata_M_contig31543_1_1) | -
RXN-14342 | a peptide with an internal L-Lys-L-Arg motif + H2O -> a peptide with lysine-arginine at the C-terminal + a peptide | cytosol | - | (L_digitata_M_contig10046_1_1) or (L_digitata_M_contig12308_1_1) or (L_digitata_M_contig12624_1_1 and L_digitata_M_contig31543_1_1) | -
RXN-14370 | p-nitrophenyl-α-D-glucuronide + H2O -> D-glucopyranuronate + 4-nitrophenol + H+ | cytosol | - | (L_digitata_M_contig17740_3_1) or (L_digitata_M_contig129322_1_1) | -
rxn02265 | preuroporphyrinogen -> uroporphyrinogen-I + H2O | cytosol | - | - | -
Uroporphyrinogen I carboxy-lyase | uroporphyrinogen-I + 4 H+ -> coproporphyrinogen I + 4 CO2 | cytosol | - | (L_digitata_M_contig69044_1_1) or (L_digitata_M_contig64989_1_1 and L_digitata_M_contig143163_1_1) or (L_digitata_M_contig139043_1_1 and L_digitata_M_contig52475_3_1 and L_digitata_M_contig56387_1_1) or (L_digitata_M_contig64989_1_1 and L_digitata_M_contig143163_1_1 and L_digitata_M_contig52475_3_1 and L_digitata_M_contig56387_1_1 and L_digitata_M_contig139043_1_1) or (L_digitata_M_contig139043_1_1) or (L_digitata_M_contig2214_1_1 and L_digitata_M_contig24301_2_1) or (L_digitata_M_contig28990_2_1) | -
RXN-14455 | Cu+ [cytosol] + ATP [cytosol] + H2O [cytosol] -> Cu+ [extracellular] + ADP [cytosol] + phosphate [cytosol] + H+ [cytosol] | several | - | (L_digitata_M_contig5093_2_1 and L_digitata_M_contig20193_1_1) or (L_digitata_M_contig45872_1_1) or (L_digitata_M_contig65384_1_1 and L_digitata_M_contig116458_1_1) or (L_digitata_M_contig65949_1_1 and L_digitata_M_contig133770_1_1 and L_digitata_M_contig137321_1_1 and L_digitata_M_contig148662_1_1 and L_digitata_M_contig81491_1_1 and L_digitata_M_contig112432_1_1) or (L_digitata_M_contig15535_1_1) or (L_digitata_M_contig20193_1_1) or (L_digitata_M_contig15645_1_1) or (L_digitata_M_contig10039_1_1 and L_digitata_M_contig19306_1_1) or (L_digitata_M_contig15645_1_1 and L_digitata_M_contig36137_1_1) or (L_digitata_M_contig36789_2_1 and L_digitata_M_contig27288_1_1 and L_digitata_M_contig35420_1_3) or (L_digitata_M_contig27660_2_1) or (L_digitata_M_contig35420_1_3) or (L_digitata_M_contig128460_1_1) or (L_digitata_M_contig27288_1_1 and L_digitata_M_contig35420_1_3) or (L_digitata_M_contig15645_1_1 and L_digitata_M_contig15535_1_1 and L_digitata_M_contig36137_1_1) or (L_digitata_M_contig36789_2_1 and L_digitata_M_contig27288_1_1 and L_digitata_M_contig20193_4_1 and L_digitata_M_contig35420_1_3) or (L_digitata_M_contig15645_1_1 and L_digitata_M_contig65949_1_1 and L_digitata_M_contig5093_2_1 and L_digitata_M_contig36137_1_1 and L_digitata_M_contig93772_1_2 and L_digitata_M_contig45872_1_1 and L_digitata_M_contig96036_1_1 and L_digitata_M_contig133770_1_1 and L_digitata_M_contig137321_1_1 and L_digitata_M_contig148662_1_1 and L_digitata_M_contig15535_1_1 and L_digitata_M_contig20193_1_1 and L_digitata_M_contig81491_1_1 and L_digitata_M_contig112432_1_1) or (L_digitata_M_contig125926_1_1) or (L_digitata_M_contig101579_1_2 and L_digitata_M_contig127209_1_1 and L_digitata_M_contig27660_2_1 and L_digitata_M_contig48230_1_1) or (L_digitata_M_contig36789_2_1) or (L_digitata_M_contig48230_1_1) or (L_digitata_M_contig110364_1_1 and L_digitata_M_contig114002_2_1 and L_digitata_M_contig78852_1_1 and L_digitata_M_contig130322_1_1 and L_digitata_M_contig78178_1_1) or (L_digitata_M_contig10825_1_1) or (L_digitata_M_contig149538_1_1) or (L_digitata_M_contig102985_1_1) or (L_digitata_M_contig137321_1_1) or (L_digitata_M_contig1725_1_3) or (L_digitata_M_contig93772_1_2 and L_digitata_M_contig45872_1_1) or (L_digitata_M_contig35419_1_1) or (L_digitata_M_contig105198_1_1) or (L_digitata_M_contig98744_1_1) | -
RXN-14461 | FAD + a [protein]-L-threonine -> a [protein]-FMN-L-threonine + AMP | cytosol | - | L_digitata_M_contig145371_1_1 and L_digitata_M_contig118697_2_1 | -
RXN-14503 | aldehydo-D-xylose <-> D-xylopyranose | cytosol | - | - | -
D-xylose:NADP+ 1-oxidoreductase | D-xylopyranose + NADP+ <-> D-xylono-1,5-lactone + NADPH + H+ | cytosol | - | (L_digitata_M_contig3355_8_1) or (L_digitata_M_contig4034_1_1) or (L_digitata_M_contig127528_1_1 and L_digitata_M_contig96885_1_1 and L_digitata_M_contig117180_1_1 and L_digitata_M_contig103509_1_1) | -
RXN-22817 | D-Xylf <-> D-xylopyranose | cytosol | - | - | -
RXN-14549 | S-adenosyl-L-methionine + adenine2142 in 25S rRNA -> N1-methyladenine2142 in 25S rRNA + S-adenosyl-L-homocysteine + H+ | cytosol | - | L_digitata_M_contig8164_1_1 | -
RXN-14550 | S-adenosyl-L-methionine + adenine645 in 25S rRNA -> S-adenosyl-L-homocysteine + N1-methyladenine645 in 25S rRNA + H+ | cytosol | - | L_digitata_M_contig232_1_1 | -
RXN-14574 | dioscin + 2 H2O -> 2 L-Rhamnose + 3-O-β-D-glucosyl-diosgenin | cytosol | - | L_digitata_M_contig141127_1_1 | -
RXN-14725 | propionitrile + H2O -> propionamide | cytosol | - | (L_digitata_M_contig79361_2_1) or (L_digitata_M_contig79361_1_1) or (L_digitata_M_contig93206_1_1) or (L_digitata_M_contig93206_2_1) | -
RXN-14727 | H2O + propionamide -> propanoate + ammonium | cytosol | - | (L_digitata_M_contig54314_2_1 and L_digitata_M_contig39709_2_1) or (L_digitata_M_contig2977_7_1) | -
RXN-14726 | n-butyronitrile + H2O -> butyramide | cytosol | - | (L_digitata_M_contig79361_2_1) or (L_digitata_M_contig79361_1_1) or (L_digitata_M_contig93206_1_1) or (L_digitata_M_contig93206_2_1) | -
Acetamide amidohydrolase | H2O + acetamide -> acetate + ammonium | cytosol | - | (L_digitata_M_contig54314_2_1 and L_digitata_M_contig39709_2_1) or (L_digitata_M_contig2977_7_1) | -
RXN-14744 | testosterone + 3 a reduced [NADPH-hemoprotein reductase] + 3 dioxygen -> 17β-estradiol + 3 an oxidized [NADPH-hemoprotein reductase] + 4 H2O + formate + H+ | cytosol | - | L_digitata_M_contig19700_2_2 and L_digitata_M_contig76147_1_1 | -
Estradiol-17beta:NAD+ 17-oxidoreductase | 17β-estradiol + NAD+ <-> estrone + NADH + H+ | cytosol | - | (L_digitata_M_contig26568_1_1) or (L_digitata_M_contig26237_1_1) | -
RXN-14746 | androstenedione + 3 a reduced [NADPH-hemoprotein reductase] + 3 dioxygen -> estrone + 3 an oxidized [NADPH-hemoprotein reductase] + 4 H2O + formate + H+ | cytosol | - | L_digitata_M_contig19700_2_2 and L_digitata_M_contig76147_1_1 | -
RXN-14810 | D-tagatofuranose <-> keto-D-tagatose | cytosol | - | - | -
RXN-22723 | β-D-tagatopyranose <-> keto-D-tagatose | cytosol | - | - | -
RXN-14904 | α-D-ribofuranose <-> β-D-ribofuranose | cytosol | - | - | -
ribose pyranase | β-D-ribofuranose <-> aldehydo-D-ribose | cytosol | - | - | -
RXN-14883 | aldehydo-D-ribose <-> D-ribopyranose | cytosol | - | - | -
RXN-14906 | ATP + a [protein]-L-threonine -> ADP + a [protein] L-threonine phosphate + H+ | cytosol | - | (L_digitata_M_contig29559_1_1 and L_digitata_M_contig29464_2_1) or (L_digitata_M_contig19080_1_1) or (L_digitata_M_contig87444_1_1 and L_digitata_M_contig46162_1_1) or (L_digitata_M_contig876_1_1 and L_digitata_M_contig4937_1_2 and L_digitata_M_contig5141_1_1) or (L_digitata_M_contig682_7_1) or (L_digitata_M_contig17049_1_1) or (L_digitata_M_contig1483_1_1) or (L_digitata_M_contig86074_1_1) or (L_digitata_M_contig5212_4_1) or (L_digitata_M_contig221_8_1) or (L_digitata_M_contig6150_2_1) or (L_digitata_M_contig46297_1_1) or (L_digitata_M_contig1602_1_1) or (L_digitata_M_contig126032_1_1 and L_digitata_M_contig58100_1_1) or (L_digitata_M_contig109846_1_1) or (L_digitata_M_contig328_11_1) or (L_digitata_M_contig76026_1_1) or (L_digitata_M_contig19879_2_1 and L_digitata_M_contig19879_1_1) or (L_digitata_M_contig29559_1_1) or (L_digitata_M_contig16523_1_1) or (L_digitata_M_contig17987_1_1) or (L_digitata_M_contig20448_2_2) or (L_digitata_M_contig43174_1_1) or (L_digitata_M_contig95093_1_1) or (L_digitata_M_contig35008_1_1 and L_digitata_M_contig53634_1_1 and L_digitata_M_contig93891_1_1 and L_digitata_M_contig44331_1_1 and L_digitata_M_contig31798_1_1 and L_digitata_M_contig77864_1_1 and L_digitata_M_contig38045_1_1 and L_digitata_M_contig103580_1_1 and L_digitata_M_contig119786_1_1 and L_digitata_M_contig69191_1_1 and L_digitata_M_contig37737_1_1 and L_digitata_M_contig95493_1_1 and L_digitata_M_contig117440_1_1 and L_digitata_M_contig1106_2_1 and L_digitata_M_contig77871_1_1 and L_digitata_M_contig11841_1_1 and L_digitata_M_contig13179_1_1 and L_digitata_M_contig137518_1_1 and L_digitata_M_contig94604_1_1 and L_digitata_M_contig30760_1_1 and L_digitata_M_contig78876_1_1 and L_digitata_M_contig20191_1_1 and L_digitata_M_contig38018_1_1 and L_digitata_M_contig29019_1_1 and L_digitata_M_contig151796_1_1 and L_digitata_M_contig41410_1_1 and L_digitata_M_contig115619_1_1 and L_digitata_M_contig92671_1_1 and L_digitata_M_contig69758_1_1 and L_digitata_M_contig108097_1_1 and L_digitata_M_contig6727_1_1 and L_digitata_M_contig12267_1_1 and L_digitata_M_contig115653_1_1 and L_digitata_M_contig3617_1_1 and L_digitata_M_contig23058_1_1 and L_digitata_M_contig94789_1_1) or (L_digitata_M_contig15671_6_1 and L_digitata_M_contig22867_1_2) or (L_digitata_M_contig8731_1_1) or (L_digitata_M_contig56507_1_1) or (L_digitata_M_contig3325_1_1) or (L_digitata_M_contig7658_4_1) or (L_digitata_M_contig31985_1_1) or (L_digitata_M_contig40130_1_1) or (L_digitata_M_contig19411_1_1) or (L_digitata_M_contig32626_1_1) or (L_digitata_M_contig14594_1_2) or (L_digitata_M_contig2586_1_1 and L_digitata_M_contig1468_1_1) or (L_digitata_M_contig2411_8_1) | -
glycerol-1-phosphate phosphohydrolase | sn-glycerol 1-phosphate + H2O -> glycerol + phosphate | cytosol | - | L_digitata_M_contig7433_4_1 | -
RXN0-1241 | S-adenosyl-L-methionine + a [release factor]-L-glutamine -> a [release factor]-N5-methyl-L-glutamine + S-adenosyl-L-homocysteine + H+ | cytosol | - | (L_digitata_M_contig38481_1_1) or (L_digitata_M_contig141479_1_1) or (L_digitata_M_contig834_9_1) or (L_digitata_M_contig23676_2_1 and L_digitata_M_contig26736_1_1) or (L_digitata_M_contig65293_1_1 and L_digitata_M_contig437_6_2 and L_digitata_M_contig93384_1_1 and L_digitata_M_contig82183_3_1) or (L_digitata_M_contig23676_2_1) or (L_digitata_M_contig437_6_2) or (L_digitata_M_contig26736_1_1) or (L_digitata_M_contig108658_1_1 and L_digitata_M_contig144860_1_1) or (L_digitata_M_contig65293_1_1 and L_digitata_M_contig93384_1_1 and L_digitata_M_contig82183_3_1) or (L_digitata_M_contig84750_2_1) or (L_digitata_M_contig119146_2_1) | -
RXN-15041 | a D-aminoacyl-[tRNA] + H2O -> a D-amino acid + an uncharged tRNA + H+ | cytosol | - | (L_digitata_M_contig19956_2_1) or (L_digitata_M_contig21684_1_1) or (L_digitata_M_contig21684_2_1 and L_digitata_M_contig21684_1_1 and L_digitata_M_contig19956_2_1) | -
RXN-15120 | S-adenosyl-L-methionine + an N-terminal-(A/S/P)PK-[protein] -> S-adenosyl-L-homocysteine + an N-terminal-N-methyl-(A/S/P)PK-[protein] + H+ | cytosol | - | L_digitata_M_contig12065_3_3 | -
RXN-15243 | 2 S-adenosyl-L-methionine + an N-terminal L-alanine-[cypemycin] -> 2 S-adenosyl-L-homocysteine + an N-terminal N,N-dimethyl-L-alanine-[cypemycin] + 2 H+ | cytosol | - | (L_digitata_M_contig133128_1_1) or (L_digitata_M_contig106935_1_1) | -
RXN-15275 | a β-D-GlcNAc-(1→4)-N-acetyl-1,6-anhydromuramyl-pentapeptide + H2O -> a GlcNAc-1,6-anhydro-MurNAc-tetrapeptide + D-alanine | cytosol | - | (L_digitata_M_contig140609_1_1) or (L_digitata_M_contig127969_1_1) | -
RXN-15306 | S-adenosyl-L-methionine + 2,7-dihydroxy-5-methyl-1-naphthoate -> S-adenosyl-L-homocysteine + 2-hydroxy-7-methoxy-5-methyl-1-naphthoate + H+ | cytosol | - | L_digitata_M_contig3171_1_1 | -
alpha-D-Glucose 6-phosphate phosphohydrolase | H2O + α-D-glucose 6-phosphate -> α-D-glucopyranose + phosphate | cytosol | - | L_digitata_M_contig5701_4_1 | -
RXN-15341 | 3-(N-morpholino)propanesulfonate + FMNH2 + dioxygen -> 3-(N-morpholino)propanal + 2 H+ + sulfite + H2O + FMN | cytosol | - | (L_digitata_M_contig53887_1_1) or (L_digitata_M_contig148822_1_1) or (L_digitata_M_contig144675_1_1) | -
RXN-15565 | an [E1 ubiquitin-activating enzyme]-S-ubiquitinyl-L-cysteine + an N-terminal amino acyl-[protein] -> an N-terminal-monoubiquitinyl-[protein] + an [E1 ubiquitin-activating enzyme]-L-cysteine + H+ | cytosol | - | (L_digitata_M_contig65010_1_1) or (L_digitata_M_contig65293_1_1 and L_digitata_M_contig93384_1_1 and L_digitata_M_contig82183_3_1) or (L_digitata_M_contig44463_1_1 and L_digitata_M_contig9319_1_1) or (L_digitata_M_contig65293_1_1 and L_digitata_M_contig82183_3_1) or (L_digitata_M_contig82183_3_1) or (L_digitata_M_contig65293_1_1) or (L_digitata_M_contig65293_1_1 and L_digitata_M_contig437_6_2 and L_digitata_M_contig93384_1_1 and L_digitata_M_contig82183_3_1) or (L_digitata_M_contig437_6_2) or (L_digitata_M_contig9319_1_1) or (L_digitata_M_contig44463_1_1) | -
RXN-15703 | pseudouridine 5'-phosphate + H2O -> pseudouridine + phosphate | cytosol | - | L_digitata_M_contig7433_4_1 | -
RXN-15842 | S-adenosyl-L-methionine + a guanine1575 in 18S tRNA -> S-adenosyl-L-homocysteine + an N7-methylguanine1575 in 18S rRNA | cytosol | - | (L_digitata_M_contig34781_1_1) or (L_digitata_M_contig6573_1_1) or (L_digitata_M_contig10412_1_1) or (L_digitata_M_contig24953_2_1 and L_digitata_M_contig6573_1_1) or (L_digitata_M_contig59672_1_1 and L_digitata_M_contig10412_1_1) or (L_digitata_M_contig24953_2_1) or (L_digitata_M_contig59672_1_1) or (L_digitata_M_contig5337_1_1) | -
RXN-15843 | S-adenosyl-L-methionine + a cytosine2870 in 25S rRNA -> S-adenosyl-L-homocysteine + a 5-methylcytosine2870 in 25S rRNA + H+ | cytosol | - | (L_digitata_M_contig1043_2_1) or (L_digitata_M_contig42748_1_1 and L_digitata_M_contig29961_1_1 and L_digitata_M_contig82546_1_1) or (L_digitata_M_contig42748_1_1) or (L_digitata_M_contig29961_1_1) or (L_digitata_M_contig82546_1_1) or (L_digitata_M_contig8083_1_1) or (L_digitata_M_contig5432_1_1 and L_digitata_M_contig1670_2_1) or (L_digitata_M_contig90301_1_1) or (L_digitata_M_contig86069_1_1) or (L_digitata_M_contig29999_1_1) or (L_digitata_M_contig79113_1_1) | -
RXN-15844 | S-adenosyl-L-methionine + a cytosine2278 in 25S rRNA -> S-adenosyl-L-homocysteine + a 5-methylcytosine2278 in 25S rRNA + H+ | cytosol | - | (L_digitata_M_contig32935_1_2 and L_digitata_M_contig1206_2_1 and L_digitata_M_contig1206_1_1) or (L_digitata_M_contig1206_2_1) or (L_digitata_M_contig32935_1_2) or (L_digitata_M_contig1206_1_1) | -
16S rRNA (uracil1498-N3)-methyltransferase | S-adenosyl-L-methionine + a uracil2634 in 25S rRNA -> S-adenosyl-L-homocysteine + an N3-methyluracil2634 in 25S rRNA + H+ | cytosol | - | (L_digitata_M_contig10038_1_1) or (L_digitata_M_contig30095_1_1) or (L_digitata_M_contig13945_1_3) or (L_digitata_M_contig68543_1_2 and L_digitata_M_contig61153_1_1) or (L_digitata_M_contig68543_1_2 and L_digitata_M_contig15111_4_1 and L_digitata_M_contig21356_1_1 and L_digitata_M_contig61153_1_1) or (L_digitata_M_contig21356_1_1) or (L_digitata_M_contig34513_1_1 and L_digitata_M_contig30095_1_1) or (L_digitata_M_contig61153_1_1) or (L_digitata_M_contig15111_4_1 and L_digitata_M_contig21356_1_1) | -
RXN-15851 | 5-hydroxymethylfurfural + 3 dioxygen + 2 H2O -> furan-2,5-dicarboxylate + 3 hydrogen peroxide + 2 H+ | cytosol | - | (L_digitata_M_contig115892_1_1 and L_digitata_M_contig63135_1_1) or (L_digitata_M_contig147567_1_1) | -
RXN-16009 | a nucleoside 3',5'-bisphosphate + H2O -> a nucleoside 5'-monophosphate + phosphate | cytosol | - | L_digitata_M_contig142335_1_1 | -
RXN-16027 | UDP-α-D-galactose + 1-oleoyl-2-palmitoyl-sn-glycerol <-> 1-18:1-2-16:0-monogalactosyldiacylglycerol + UDP + H+ | cytosol | - | (L_digitata_M_contig60508_1_1 and L_digitata_M_contig35779_1_1 and L_digitata_M_contig27724_1_1 and L_digitata_M_contig25136_1_1 and L_digitata_M_contig92258_1_1 and L_digitata_M_contig6980_2_2 and L_digitata_M_contig29596_1_1 and L_digitata_M_contig19206_1_2) or (L_digitata_M_contig29596_1_1) or (L_digitata_M_contig14717_1_1) or (L_digitata_M_contig24233_3_1) or (L_digitata_M_contig6980_2_2) or (L_digitata_M_contig25136_1_1 and L_digitata_M_contig29596_1_1) or (L_digitata_M_contig24233_3_1 and L_digitata_M_contig84730_1_1) or (L_digitata_M_contig60508_1_1 and L_digitata_M_contig35779_1_1 and L_digitata_M_contig27724_1_1 and L_digitata_M_contig92258_1_1 and L_digitata_M_contig6980_2_2 and L_digitata_M_contig19206_1_2) or (L_digitata_M_contig25136_1_1) or (L_digitata_M_contig36059_1_1) or (L_digitata_M_contig84730_1_1) or (L_digitata_M_contig57429_1_1) or (L_digitata_M_contig36059_1_1 and L_digitata_M_contig57429_1_1 and L_digitata_M_contig47535_1_1 and L_digitata_M_contig9494_1_1) or (L_digitata_M_contig96866_1_1) or (L_digitata_M_contig88538_1_1) or (L_digitata_M_contig88105_1_1) | -
RXN-1603 | a 2-acylglycerol -> a 1-monoglyceride | cytosol | - | - | -
RXN-16030 | 1-stearoyl-2-palmitoyl-sn-glycerol 3-phosphate + H2O <-> 1-stearoyl-2-palmitoyl-sn-glycerol + phosphate | cytosol | - | (L_digitata_M_contig2262_1_1) or (L_digitata_M_contig38435_1_1) or (L_digitata_M_contig3216_1_1) or (L_digitata_M_contig5753_2_2) or (L_digitata_M_contig8637_7_1) or (L_digitata_M_contig35306_1_1) or (L_digitata_M_contig43857_2_1 and L_digitata_M_contig16068_3_1) or (L_digitata_M_contig16068_2_1 and L_digitata_M_contig21847_1_1 and L_digitata_M_contig86812_1_1) or (L_digitata_M_contig95836_1_1) | -
RXN-16224 | L-talarate <-> 5-dehydro-4-deoxy-D-glucarate + H2O | cytosol | - | L_digitata_M_contig128489_1_1 | -
2-lysophosphatidylcholine acylhydrolase | a 1-lysophosphatidylcholine + H2O -> a carboxylate + sn-glycero-3-phosphocholine + H+ | cytosol | - | L_digitata_M_contig140509_1_1 | -
RXN-16226 | a [sulfatase]-L-cysteine + dioxygen + 2 a thiol -> a [sulfatase]-3-oxo-L-alanine + hydrogen sulfide + H2O + a disulfide | cytosol | - | (L_digitata_M_contig5460_1_1) or (L_digitata_M_contig132389_1_1 and L_digitata_M_contig108485_1_1 and L_digitata_M_contig137698_1_1) or (L_digitata_M_contig18043_1_2) | -
RXN-16248 | naringin + H2O -> prunin + β-L-rhamnopyranose | cytosol | - | L_digitata_M_contig141127_1_1 | -
RXN-16249 | hesperidin + H2O -> hesperitin-7-O-β-D-glucoside + β-L-rhamnopyranose | cytosol | - | L_digitata_M_contig141127_1_1 | -
RXN-16250 | p-nitrophenyl-α-L-rhamnopyranoside + H2O -> 4-nitrophenol + β-L-rhamnopyranose + H+ | cytosol | - | L_digitata_M_contig141127_1_1 | -
RXN-16261 | a 1-phosphatidyl-1D-myo-inositol + H2O -> a 1,2-diacyl-sn-glycerol + 1D-myo-inositol 1-monophosphate + H+ | cytosol | - | (L_digitata_M_contig18737_1_1) or (L_digitata_M_contig21823_1_1 and L_digitata_M_contig22212_1_2) or (L_digitata_M_contig113684_1_1) or (L_digitata_M_contig8111_1_1) or (L_digitata_M_contig24334_1_1) or (L_digitata_M_contig24334_1_1 and L_digitata_M_contig113684_1_1) or (L_digitata_M_contig12400_1_1 and L_digitata_M_contig18737_1_1) or (L_digitata_M_contig30997_1_1 and L_digitata_M_contig56310_1_1 and L_digitata_M_contig61349_1_1 and L_digitata_M_contig367_1_1 and L_digitata_M_contig23525_1_1 and L_digitata_M_contig68536_1_1 and L_digitata_M_contig3131_2_1 and L_digitata_M_contig74156_1_1) | -
RXN-16294 | 3-({[(2R,3R)-3-carbamoyloxiran-2-yl]carbonyl}amino)-L-alanine + L-valine + ATP <-> dapdiamide E + ADP + phosphate + H+ | cytosol | - | (L_digitata_M_contig98447_1_1) or (L_digitata_M_contig262_9_1) | -
MAP kinase kinase | ATP + a [mitogen-activated protein kinase]-L-tyrosine <-> a [mitogen-activated protein kinase] L-tyrosine phosphate + ADP + H+ | cytosol | - | (L_digitata_M_contig31998_1_1 and L_digitata_M_contig56578_1_1) or (L_digitata_M_contig34816_1_1) or (L_digitata_M_contig81493_1_1 and L_digitata_M_contig3807_3_1 and L_digitata_M_contig20375_1_1 and L_digitata_M_contig7295_1_1 and L_digitata_M_contig70359_1_1 and L_digitata_M_contig94204_1_1 and L_digitata_M_contig59446_1_1) or (L_digitata_M_contig25914_1_1) or (L_digitata_M_contig20375_1_1 and L_digitata_M_contig59446_1_1) or (L_digitata_M_contig44536_2_1) or (L_digitata_M_contig21075_1_1) or (L_digitata_M_contig51048_1_1) or (L_digitata_M_contig569_3_2) or (L_digitata_M_contig31998_1_1) or (L_digitata_M_contig6316_1_1) or (L_digitata_M_contig44536_2_1 and L_digitata_M_contig51048_1_1 and L_digitata_M_contig21075_1_1) or (L_digitata_M_contig25914_1_1 and L_digitata_M_contig6316_1_1) or (L_digitata_M_contig30062_2_1 and L_digitata_M_contig23013_3_1) or (L_digitata_M_contig14987_1_1) or (L_digitata_M_contig144326_1_1) or (L_digitata_M_contig3674_2_1) or (L_digitata_M_contig4013_2_2) or (L_digitata_M_contig10550_1_1 and L_digitata_M_contig30781_1_1) or (L_digitata_M_contig4360_6_1) or (L_digitata_M_contig7295_1_1) or (L_digitata_M_contig3303_1_1) or (L_digitata_M_contig2961_1_1) or (L_digitata_M_contig23013_3_1) or (L_digitata_M_contig62935_1_1) or (L_digitata_M_contig66496_2_1) or (L_digitata_M_contig8882_4_1) or (L_digitata_M_contig18358_1_1) or (L_digitata_M_contig62491_1_1) or (L_digitata_M_contig103141_1_1) or (L_digitata_M_contig81418_1_1) or (L_digitata_M_contig119431_1_1) | -
RXN-16322 | 3-aci-nitropropanoate + dioxygen -> 3-oxopropanoate + nitrite + Unspecified__45__Degradation__45__Products_c | cytosol | - | (L_digitata_M_contig12076_1_1 and L_digitata_M_contig26036_1_1) or (L_digitata_M_contig150078_1_1 and L_digitata_M_contig142590_2_1 and L_digitata_M_contig142951_1_1 and L_digitata_M_contig142635_1_1 and L_digitata_M_contig99199_1_1) or (L_digitata_M_contig30675_5_1) or (L_digitata_M_contig26036_1_1) or (L_digitata_M_contig12076_1_1) or (L_digitata_M_contig150078_1_1 and L_digitata_M_contig142635_1_1) | -